Cell cycle organisation > mitosis and meiosis > metaphase to anaphase transition > Anaphase-Promoting Complex/Cyclosome (APC/C)-dependent ubiquitination > APC/C E3 ubiquitin protein ligase complex > catalytic core subcomplex
Dioscorea dumetorum, MapMan bin assignment (PLAZA 5.0)

Identifier: 13.3.3.1.1.3
Parent bin: Cell cycle organisation > mitosis and meiosis > metaphase to anaphase transition > Anaphase-Promoting Complex/Cyclosome (APC/C)-dependent ubiquitination > APC/C E3 ubiquitin protein ligase complex
Child terms with annotated genes: Cell cycle organisation > mitosis and meiosis > metaphase to anaphase transition > Anaphase-Promoting Complex/Cyclosome (APC/C)-dependent ubiquitination > APC/C E3 ubiquitin protein ligase complex > catalytic core subcomplex > scaffold component APC2 (4); Cell cycle organisation > mitosis and meiosis > metaphase to anaphase transition > Anaphase-Promoting Complex/Cyclosome (APC/C)-dependent ubiquitination > APC/C E3 ubiquitin protein ligase complex > catalytic core subcomplex > component APC10 (3); Cell cycle organisation > mitosis and meiosis > metaphase to anaphase transition > Anaphase-Promoting Complex/Cyclosome (APC/C)-dependent ubiquitination > APC/C E3 ubiquitin protein ligase complex > catalytic core subcomplex > component APC11 (1)

Cell cycle organisation > mitosis and meiosis > metaphase to anaphase transition > Anaphase-Promoting Complex/Cyclosome (APC/C)-dependent ubiquitination > APC/C E3 ubiquitin protein ligase complex > catalytic core subcomplex > scaffold component APC2 (4):
DDU739G0296 DDU870G0008 DDU772G0004 DDU477G0222

Cell cycle organisation > mitosis and meiosis > metaphase to anaphase transition > Anaphase-Promoting Complex/Cyclosome (APC/C)-dependent ubiquitination > APC/C E3 ubiquitin protein ligase complex > catalytic core subcomplex > component APC10 (3):
- DDU027G0012
- DDU585G0003
- DDU755G0007

Cell cycle organisation > mitosis and meiosis > metaphase to anaphase transition > Anaphase-Promoting Complex/Cyclosome (APC/C)-dependent ubiquitination > APC/C E3 ubiquitin protein ligase complex > catalytic core subcomplex > component APC11 (1):
- DDU256G0403
